A KEGG organism pathway
Organism: Manduca sexta (tobacco hornworm) (Eukaryotes > Animals > Insects > Lepidoptera)
Derived from the reference map by orthology, which does not show that the pathway is active here.

Reaction sequence 1
1. L-Leucine <=> 4-Methyl-2-oxopentanoate. L-Leucine + 2-Oxoglutarate <=> 4-Methyl-2-oxopentanoate + L-Glutamate (R01090, EC 2.6.1.42). Catalysed by branched-chain amino acid aminotransferase: Bcat (115445819).
2. 4-Methyl-2-oxopentanoate + Enzyme N6-(lipoyl)lysine => [Dihydrolipoyllysine-residue (2-methylpropanoyl)transferase] S-(3-methylbutanoyl)dihydrolipoyllysine. 4-Methyl-2-oxopentanoate + Thiamin diphosphate <=> 3-Methyl-1-hydroxybutyl-ThPP + CO2 (R07601, EC 1.2.4.4). Catalysed by 2-oxoisovalerate dehydrogenase E1 component subunit alpha: BckdhA (115445938); 2-oxoisovalerate dehydrogenase E1 component subunit beta: BckdhB (115443522). Then: 3-Methyl-1-hydroxybutyl-ThPP + Enzyme N6-(lipoyl)lysine <=> [Dihydrolipoyllysine-residue (2-methylpropanoyl)transferase] S-(3-methylbutanoyl)dihydrolipoyllysine + Thiamin diphosphate (R07602, EC 1.2.4.4). Catalysed by 2-oxoisovalerate dehydrogenase E1 component subunit alpha: BckdhA; 2-oxoisovalerate dehydrogenase E1 component subunit beta: BckdhB.
3. [Dihydrolipoyllysine-residue (2-methylpropanoyl)transferase] S-(3-methylbutanoyl)dihydrolipoyllysine => 3-Methylbutanoyl-CoA + Enzyme N6-(dihydrolipoyl)lysine. 3-Methylbutanoyl-CoA + Enzyme N6-(dihydrolipoyl)lysine <=> CoA + [Dihydrolipoyllysine-residue (2-methylpropanoyl)transferase] S-(3-methylbutanoyl)dihydrolipoyllysine (R04097, EC 2.3.1.168). Catalysed by 2-oxoisovalerate dehydrogenase E2 component (dihydrolipoyl transacylase): Dbct (115442525).
4. Enzyme N6-(dihydrolipoyl)lysine => Enzyme N6-(lipoyl)lysine. Enzyme N6-(dihydrolipoyl)lysine + NAD+ <=> Enzyme N6-(lipoyl)lysine + NADH + H+ (R07618, EC 1.8.1.4). Catalysed by dihydrolipoyl dehydrogenase: DLDH (115441058).
5. From the product of step 3: 3-Methylbutanoyl-CoA => 3-Methylcrotonyl-CoA. 3-Methylbutanoyl-CoA + FAD <=> 3-Methylcrotonyl-CoA + FADH2 (R04095, EC 1.3.8.4, 1.3.8.7). Catalysed by acyl-CoA dehydrogenase: Mcad (115442888); isovaleryl-CoA dehydrogenase: Ivd (115450830).
6. 3-Methylcrotonyl-CoA => 3-Methylglutaconyl-CoA. ATP + 3-Methylcrotonyl-CoA + HCO3- <=> ADP + Orthophosphate + 3-Methylglutaconyl-CoA (R04138, EC 6.4.1.4). Catalysed by 3-methylcrotonyl-CoA carboxylase alpha subunit: Mccc1 (115451416); 3-methylcrotonyl-CoA carboxylase beta subunit: 119189483, Mccc2 (115446533).
7. 3-Methylglutaconyl-CoA <=> (S)-3-Hydroxy-3-methylglutaryl-CoA. (S)-3-Hydroxy-3-methylglutaryl-CoA <=> 3-Methylglutaconyl-CoA + H2O (R02085, EC 4.2.1.18). Catalysed by methylglutaconyl-CoA hydratase: 115448752.
8. (S)-3-Hydroxy-3-methylglutaryl-CoA => Acetoacetate. (S)-3-Hydroxy-3-methylglutaryl-CoA <=> Acetyl-CoA + Acetoacetate (R01360, EC 4.1.3.4). Catalysed by hydroxymethylglutaryl-CoA lyase: Hmgc (115444963).

Further reactions
- 3-Methyl-2-oxobutanoic acid + Thiamin diphosphate => 2-Methyl-1-hydroxypropyl-ThPP. 3-Methyl-2-oxobutanoic acid + Thiamin diphosphate <=> 2-Methyl-1-hydroxypropyl-ThPP + CO2 (R07599, EC 1.2.4.4). Catalysed by 2-oxoisovalerate dehydrogenase E1 component subunit alpha: BckdhA; 2-oxoisovalerate dehydrogenase E1 component subunit beta: BckdhB.
- 2-Methyl-1-hydroxypropyl-ThPP + Enzyme N6-(lipoyl)lysine <=> [Dihydrolipoyllysine-residue (2-methylpropanoyl)transferase] S-(2-methylpropanoyl)dihydrolipoyllysine + Thiamin diphosphate (R07600, EC 1.2.4.4). Catalysed by 2-oxoisovalerate dehydrogenase E1 component subunit alpha: BckdhA; 2-oxoisovalerate dehydrogenase E1 component subunit beta: BckdhB.
- (S)-3-Methyl-2-oxopentanoic acid + Thiamin diphosphate => 2-Methyl-1-hydroxybutyl-ThPP. (S)-3-Methyl-2-oxopentanoic acid + Thiamin diphosphate <=> 2-Methyl-1-hydroxybutyl-ThPP + CO2 (R07603, EC 1.2.4.4). Catalysed by 2-oxoisovalerate dehydrogenase E1 component subunit alpha: BckdhA; 2-oxoisovalerate dehydrogenase E1 component subunit beta: BckdhB.
- Enzyme N6-(lipoyl)lysine + 2-Methyl-1-hydroxybutyl-ThPP => [Dihydrolipoyllysine-residue (2-methylpropanoyl)transferase] S-(2-methylbutanoyl)dihydrolipoyllysine + Thiamin diphosphate. 2-Methyl-1-hydroxybutyl-ThPP + Enzyme N6-(lipoyl)lysine <=> [Dihydrolipoyllysine-residue (2-methylpropanoyl)transferase] S-(2-methylbutanoyl)dihydrolipoyllysine + Thiamin diphosphate (R07604, EC 1.2.4.4). Catalysed by 2-oxoisovalerate dehydrogenase E1 component subunit alpha: BckdhA; 2-oxoisovalerate dehydrogenase E1 component subunit beta: BckdhB.
- [Dihydrolipoyllysine-residue (2-methylpropanoyl)transferase] S-(2-methylbutanoyl)dihydrolipoyllysine => (S)-2-Methylbutanoyl-CoA + Enzyme N6-(dihydrolipoyl)lysine. (S)-2-Methylbutanoyl-CoA + Enzyme N6-(dihydrolipoyl)lysine <=> CoA + [Dihydrolipoyllysine-residue (2-methylpropanoyl)transferase] S-(2-methylbutanoyl)dihydrolipoyllysine (R03174, EC 2.3.1.168). Catalysed by 2-oxoisovalerate dehydrogenase E2 component (dihydrolipoyl transacylase): Dbct.
- (S)-2-Methylbutanoyl-CoA => 2-Methylbut-2-enoyl-CoA. (S)-2-Methylbutanoyl-CoA + Acceptor <=> 2-Methylbut-2-enoyl-CoA + Reduced acceptor (R03172, EC 1.3.8.1, 1.3.8.5, 1.3.8.7). Catalysed by butyryl-CoA dehydrogenase: 119191879, Arc42 (115452520); acyl-CoA dehydrogenase: Mcad; short-chain 2-methylacyl-CoA dehydrogenase: Acade (115442043), 119189779.
- 2-Methylbut-2-enoyl-CoA => (2S,3S)-3-Hydroxy-2-methylbutanoyl-CoA. (2S,3S)-3-Hydroxy-2-methylbutanoyl-CoA <=> 2-Methylbut-2-enoyl-CoA + H2O (R04204, EC 4.2.1.17). Catalysed by enoyl-CoA hydratase: Echs1 (115452893); enoyl-CoA hydratase / long-chain 3-hydroxyacyl-CoA dehydrogenase: Mtpalpha (115449399).
- (2S,3S)-3-Hydroxy-2-methylbutanoyl-CoA <=> 2-Methylacetoacetyl-CoA. (2S,3S)-3-Hydroxy-2-methylbutanoyl-CoA + NAD+ <=> 2-Methylacetoacetyl-CoA + NADH + H+ (R04203, EC 1.1.1.178, 1.1.1.35). Catalysed by 3-hydroxyacyl-CoA dehydrogenase: 3HCD (115444201), 115444176; 3-hydroxyacyl-CoA dehydrogenase / 3-hydroxy-2-methylbutyryl-CoA dehydrogenase: 115440509, scu (115442905).
- 2-Methylacetoacetyl-CoA => Propanoyl-CoA + Acetyl-CoA. Propanoyl-CoA + Acetyl-CoA <=> CoA + 2-Methylacetoacetyl-CoA (R00927, EC 2.3.1.16). Catalysed by acetyl-CoA acyltransferase 2: 115451051, 115451054, 115451059, yip2 (115451052); acetyl-CoA acyltransferase: Mtpbeta (115445888).
- Acetyl-CoA <=> Acetoacetyl-CoA. 2 Acetyl-CoA <=> CoA + Acetoacetyl-CoA (R00238, EC 2.3.1.16, 2.3.1.9). Catalysed by acetyl-CoA C-acetyltransferase: Acat1 (115441760); acetyl-CoA acyltransferase 2: 115451051, 115451054, 115451059, yip2; acetyl-CoA acyltransferase: Mtpbeta.
- Acetyl-CoA + Acetoacetyl-CoA => (S)-3-Hydroxy-3-methylglutaryl-CoA. (S)-3-Hydroxy-3-methylglutaryl-CoA + CoA <=> Acetyl-CoA + H2O + Acetoacetyl-CoA (R01978, EC 2.3.3.10). Catalysed by hydroxymethylglutaryl-CoA synthase: Hmg-s (115448864).
- [Dihydrolipoyllysine-residue (2-methylpropanoyl)transferase] S-(2-methylpropanoyl)dihydrolipoyllysine => 2-Methylpropanoyl-CoA + Enzyme N6-(dihydrolipoyl)lysine. 2-Methylpropanoyl-CoA + Enzyme N6-(dihydrolipoyl)lysine <=> CoA + [Dihydrolipoyllysine-residue (2-methylpropanoyl)transferase] S-(2-methylpropanoyl)dihydrolipoyllysine (R02662, EC 2.3.1.168). Catalysed by 2-oxoisovalerate dehydrogenase E2 component (dihydrolipoyl transacylase): Dbct.
- 2-Methylpropanoyl-CoA => 2-Methylprop-2-enoyl-CoA. 2-Methylpropanoyl-CoA + Acceptor <=> 2-Methylprop-2-enoyl-CoA + Reduced acceptor (R02661, EC 1.3.8.1, 1.3.8.5, 1.3.8.7). Catalysed by butyryl-CoA dehydrogenase: 119191879, Arc42; acyl-CoA dehydrogenase: Mcad; short-chain 2-methylacyl-CoA dehydrogenase: Acade, 119189779.
- 2-Methylprop-2-enoyl-CoA => (S)-3-Hydroxyisobutyryl-CoA. 2-Methylprop-2-enoyl-CoA + H2O <=> (S)-3-Hydroxyisobutyryl-CoA (R04224, EC 4.2.1.17). Catalysed by enoyl-CoA hydratase: Echs1; enoyl-CoA hydratase / long-chain 3-hydroxyacyl-CoA dehydrogenase: Mtpalpha.
- (S)-3-Hydroxyisobutyryl-CoA => (S)-3-Hydroxyisobutyrate. (S)-3-Hydroxyisobutyryl-CoA + H2O <=> CoA + (S)-3-Hydroxyisobutyrate (R05064, EC 3.1.2.4). Catalysed by 3-hydroxyisobutyryl-CoA hydrolase: Hibch (115448134).
- (S)-3-Hydroxyisobutyrate <=> (S)-Methylmalonate semialdehyde. (S)-3-Hydroxyisobutyrate + NAD+ <=> (S)-Methylmalonate semialdehyde + NADH + H+ (R05066, EC 1.1.1.31). Catalysed by 3-hydroxyisobutyrate/3-hydroxypropionate dehydrogenase: hibadh (115444831).
- (S)-Methylmalonate semialdehyde => Methylmalonate. (S)-Methylmalonate semialdehyde + NAD+ + H2O <=> Methylmalonate + NADH + H+ (R03869, EC 1.2.1.3). Catalysed by aldehyde dehydrogenase (NAD+): Aldh (115451173), 115443907, 115443909, 115449568; aldehyde dehydrogenase family 7 member A1: 119191946, Aldh7A1 (115442380).
- Methylmalonate => (R)-Methylmalonyl-CoA. Methylmalonate + CoA + ATP <=> (R)-Methylmalonyl-CoA + AMP + Diphosphate (R03383, EC 6.2.1.-). Catalysed by malonyl-CoA/methylmalonyl-CoA synthetase: 115443005, Acsf3 (119190472).
- 3-Methylcrotonyl-CoA <=> 3-Hydroxyisovaleryl-CoA. 3-Hydroxyisovaleryl-CoA <=> 3-Methylcrotonyl-CoA + H2O (R04137, EC 4.2.1.17). Catalysed by enoyl-CoA hydratase: Echs1; enoyl-CoA hydratase / long-chain 3-hydroxyacyl-CoA dehydrogenase: Mtpalpha.
- Acetoacetate <=> Acetoacetyl-CoA. Succinyl-CoA + Acetoacetate <=> Succinate + Acetoacetyl-CoA (R00410, EC 2.8.3.5). Catalysed by 3-oxoacid CoA-transferase: SCOT (115441134).
- L-Valine <=> 3-Methyl-2-oxobutanoic acid. L-Valine + 2-Oxoglutarate <=> 3-Methyl-2-oxobutanoic acid + L-Glutamate (R01214, EC 2.6.1.42). Catalysed by branched-chain amino acid aminotransferase: Bcat.
- (R)-3-Amino-2-methylpropanoate <=> 2-Methyl-3-oxopropanoate. (R)-3-Amino-2-methylpropanoate + Pyruvate <=> 2-Methyl-3-oxopropanoate + L-Alanine (R02050, EC 2.6.1.40). Catalysed by alanine-glyoxylate transaminase / (R)-3-amino-2-methylpropionate-pyruvate transaminase: 115453913.
- 2-Methyl-3-oxopropanoate => Propanoyl-CoA. 2-Methyl-3-oxopropanoate + CoA + NAD+ <=> Propanoyl-CoA + CO2 + NADH + H+ (R00922, EC 1.2.1.27). Catalysed by malonate-semialdehyde dehydrogenase (acetylating) / methylmalonate-semialdehyde dehydrogenase: 115441793.
- L-Isoleucine <=> (S)-3-Methyl-2-oxopentanoic acid. L-Isoleucine + 2-Oxoglutarate <=> (S)-3-Methyl-2-oxopentanoic acid + L-Glutamate (R02199, EC 2.6.1.42). Catalysed by branched-chain amino acid aminotransferase: Bcat.
- L-3-Aminoisobutanoate <=> (S)-Methylmalonate semialdehyde. L-3-Aminoisobutanoate + 2-Oxoglutarate <=> (S)-Methylmalonate semialdehyde + L-Glutamate (R04188, EC 2.6.1.22). Catalysed by 4-aminobutyrate aminotransferase / (S)-3-amino-2-methylpropionate transaminase: 115448165, 119192171.

The pathway described above: Valine, leucine and isoleucine degradation - Manduca sexta (tobacco hornworm)
KEGG pathway msex00280
Class: Metabolism > Amino acid metabolism

Modules complete in this genome
- Leucine degradation, leucine => acetoacetate + acetyl-CoA (M00036)
